Organism: Parabacteroides sp. 20_3
Category: Metabolite Pathway / Metabolic
Propagated by homology from SMP0001903

Proteins
NAD(P)-dependent oxidoreductase; Iron ABC transporter permease; Transporter; Oxidoreductase; Ni/Fe-hydrogenase, b-type cytochrome subunit; Dihydroxy-acid dehydratase; Reductase

Genes in the diagram
DXC95_12240, DXC95_01035, DXC95_07710, DXC95_12845, DXC95_20570, arsB, DXC95_07885, DXC95_07895, DXC95_07890, DXC95_16785, DXC95_11595, DXC95_05525, nrfH, DXC95_04050, cybH, DXC95_15600

Compounds and other labels in the diagram
Carbon dioxide; Electron; Formic acid; Hydrogen Ion; Menaquinol 8; menaquinone-8; NAD; NADH; NAD  H+; Protein; Trimethylamine; Trimethylamine N-oxide; Water

Description
The pathway can start in various spots. First step in this case starts with NADH interacting with a menaquinone oxidoreductase resulting in the release of a NADH and a hydrogen Ion, at the same time in the inner membrane a menaquinone interacts with 2 electrons and 2 hydrogen ions thus releasing a menaquinol. This allows for 4 hydrogen ions to be transferred from the cytosol to the periplasmic space. The menaquinol then interacts with a trimethylamine N-oxide reductase resulting in the release of 2 hydrogen ion and 2 electrons. At the same time trimethylamine N-oxide and 3 hydrogen ions interact with the enzyme trimethylamine N-oxide reductase resulting in the release of a trimethylamine and a water molecule, this reaction happening in the periplasmic space. The second set of reactions starts with a hydrogen interacting with a menaquinone oxidoreductase resulting in the release of two electrons being released into the inner membrane which then react with with 2 hydrogen ion and a menaquinone to produce a menaquinol. This menaquinol then reacts with a trimethylamine N-oxide reductase following the same steps as mentioned before. The third set of reactions starts with with formate interacting with a formate dehydrogenase-O resulting in a release of carbon dioxide and a hydrogen ion, this releases 2 electrons that interact with a menaquinone and two hydrogen ions. This releases a menaquinol which then reacts with a trimethylamine N-oxide reductase following the same steps as mentioned before

Pathway: N-Oxide Electron Transfer (SMP0464311)